EMBL GEMs Bacillus dielmoensis: Reactions with no subsystem
Organism: Bacillus dielmoensis
18 reactions and 18 genes.

1. Alcohol dehydrogenase (propanol), EC 1.1.1.202
   Nicotinamide adenine dinucleotide + 1-Propanol ⇌ H+ + Nicotinamide adenine dinucleotide - reduced + Propanal  (cytosol)
   Genes: WP_042456845.1

2. 3 hydroxyacyl CoA dehydratase  3 hydroxydodecanoyl CoA
   (S)-3-Hydroxydodecanoyl-CoA ⇌ H2O + Trans Dodec 2 enoyl CoA  (cytosol)
   Genes: WP_042459531.1 or WP_042461114.1

3. NAD(P)H-flavin oxidoreductase, EC 1.5.1.39
   Reduced FMN + Nicotinamide adenine dinucleotide phosphate → FMN + H+ + Nicotinamide adenine dinucleotide phosphate - reduced  (cytosol)
   Genes: WP_042457053.1 or WP_042460165.1

4. Glutathione peroxidase
   Oxidized glutathione + 2 H2O ⇌ 2 Reduced glutathione + Hydrogen peroxide  (extracellular space)
   Genes: WP_042454472.1

5. 3 hydroxyacyl CoA dehydrogenase  acetoacetyl CoA
   Acetoacetyl-CoA + H+ + Nicotinamide adenine dinucleotide - reduced ⇌ Nicotinamide adenine dinucleotide + S 3 Hydroxybutyryl CoA  (cytosol)
   Genes: WP_042461797.1 or WP_042463648.1

6. 3 hydroxyacyl CoA dehydratase  3 hydroxybutanoyl CoA
   S 3 Hydroxybutyryl CoA ⇌ Crotonoyl-CoA + H2O  (cytosol)
   Genes: WP_042459531.1 or WP_042461114.1

7. Hydroxymethylglutaryl CoA synthase (ir), EC 2.3.3.10
   Acetoacetyl-CoA + Acetyl-CoA + H2O → Coenzyme A + H+ + Hydroxymethylglutaryl CoA  (cytosol)

8. IMP cyclohydrolase, EC 3.5.4.10
   5-Formamido-1-(5-phospho-D-ribosyl)imidazole-4-carboxamide → H2O + IMP  (cytosol)
   Genes: WP_042454776.1

9. Methylmalonate semialdehyde dehydrogenase
   Coenzyme A + Nicotinamide adenine dinucleotide + 2R 2 Methyl 3 oxopropanoate → CO2 + Nicotinamide adenine dinucleotide - reduced + Propanoyl-CoA  (cytosol)
   Genes: WP_042456903.1

10. Nicotinate phosphoribosyltransferase
   Nicotinate D-ribonucleotide + Diphosphate ⇌ H+ + Nicotinate + 5-Phospho-alpha-D-ribose 1-diphosphate  (cytosol)
   Genes: WP_042455853.1

11. Phosphoglycerate kinase
   3-Phospho-D-glyceroyl phosphate + ADP ⇌ 3-Phospho-D-glycerate + ATP  (cytosol)
   Genes: WP_042462896.1

12. Phosphoglycerate mutase, EC 5.4.2.12
   3-Phospho-D-glycerate ⇌ D-Glycerate 2-phosphate  (cytosol)
   Genes: WP_042459465.1 or WP_042462890.1

13. SCYSSL
   2 Reduced glutathione + S-Sulfo-L-cysteine ⇌ L-Cysteine + Oxidized glutathione + H+ + Sulfite  (cytosol)

14. O succinylhomoserine lyase  L cysteine
   L-Cysteine + O-Succinyl-L-homoserine → H+ + Succinate + L Cystathionine  (cytosol)
   Genes: WP_042461058.1

15. Cystathionine b lyase
   H2O + L Cystathionine → L-Homocysteine + Ammonium + Pyruvate  (cytosol)
   Genes: WP_081798084.1

16. Biomass reaction
   0.000215957 10-Formyltetrahydrofolate + 0.497466 L-Alanine + 0.000215957 S-Adenosyl-L-methionine + 0.286451 L-Arginine + 0.233442 L-Asparagine + 0.233442 L-Aspartate + 52.4155 ATP + 0.00504062 Calcium + 0.00504062 Chloride + 0.000557809 Coenzyme A + 9.68419e-05 Co2+ + 0.129292 CTP + 0.000686609 Cu2+ + 0.0886878 L-Cysteine + 0.0253397 DATP + 0.0261638 DCTP + 0.0261638 DGTP + 0.0253397 DTTP + 0.000215957 Flavin adenine dinucleotide oxidized + 0.00650293 Fe2+ + 0.00756142 Fe3+ + 0.254849 L-Glutamine + 0.254849 L-Glutamate + 0.59329 Glycine + 0.208303 GTP + 47.0666 H2O + 0.0917461 L-Histidine + 0.281354 L-Isoleucine + 0.189029 Potassium + 0.436303 L-Leucine + 0.332324 L-Lysine + 0.148832 L-Methionine + 0.00840103 Magnesium + 0.000215957 5,10-Methylenetetrahydrofolate + 0.000669178 Mn2+ + 9.68419e-05 Menaquinol 8 + 0.00177318 Nicotinamide adenine dinucleotide + 0.000432883 Nicotinamide adenine dinucleotide phosphate + 0.179414 L-Phenylalanine + 0.214074 L-Proline + 0.000215957 Pyridoxal 5'-phosphate + 0.000215957 Riboflavin + 0.208977 L-Serine + 0.004201 Sulfate + 0.000215957 5,6,7,8-Tetrahydrofolate + 0.000215957 Thiamine diphosphate + 0.245675 L-Threonine + 0.0550478 L-Tryptophan + 0.133541 L-Tyrosine + 0.0968419 Undecaprenyl-diphospho-N-acetylmuramoyl-(N-acetylglucosamine)-L-ala-D-glu-meso-2,6-diaminopimeloyl-D-ala-D-ala + 0.139553 UTP + 0.409798 L-Valine + 0.000330231 Zinc → 52.2462 ADP + 52.2462 H+ + 52.242 Phosphate + 0.749462 Diphosphate  (cytosol)

17. Acetaldehyde:ferredoxin oxidoreductase
   Acetaldehyde + H2O + Ferredoxin (oxidized form 4:2) → Acetate + 3 H+ + Ferredoxin (reduced form 4:2)  (cytosol)
   Genes: WP_042455219.1

18. Ferredoxin : nadp reductase
   H+ + Nicotinamide adenine dinucleotide - reduced + 2 Nicotinamide adenine dinucleotide phosphate + Ferredoxin (reduced form 4:2) → Nicotinamide adenine dinucleotide + 2 Nicotinamide adenine dinucleotide phosphate - reduced + Ferredoxin (oxidized form 4:2)  (cytosol)
   Genes: WP_042457163.1

Genes: WP_042456845.1, WP_042455219.1, WP_081798084.1, WP_042459531.1, WP_042461114.1, WP_042457053.1, WP_042460165.1, WP_042457163.1, WP_042454472.1, WP_042461797.1, WP_042463648.1, WP_042454776.1, WP_042456903.1, WP_042455853.1, WP_042462896.1, WP_042459465.1, WP_042462890.1, WP_042461058.1